Organism: Thalassovita mangrovi. Proteins placed by automatic annotation (unreviewed entries).

Member. Genes: hypF (GR167_00035, A0A6L8LCW1)
  C-terminal L-cysteinyl-[HypE protein] + carbamoyl phosphate + ATP + H2O = C-terminal S-carboxamide-L-cysteinyl-[HypE protein] + AMP + phosphate + diphosphate + H(+) [RHEA:55636]

Pathway: [NiFe] hydrogenase maturation (protein modification) in Thalassovita mangrovi.
